5-phospho-alpha-D-ribose 1-diphosphate biosynthesis in Paraburkholderia phenazinium

Class: Metabolic intermediate biosynthesis. Proteins placed by automatic annotation (unreviewed entries).

Sub-pathway: 5-phospho-alpha-D-ribose 1-diphosphate from D-ribose 5-phosphate (route I)
Step 1 of 1: ribose-phosphate diphosphokinase (EC 2.7.6.1). Genes: prs (SAMN05444165_5965, A0A1N6L4L4)
  D-ribose 5-phosphate + ATP = 5-phospho-alpha-D-ribose 1-diphosphate + AMP + H(+) [RHEA:15609]

Sub-pathway: 5-phospho-alpha-D-ribose 1-diphosphate from D-ribose 5-phosphate (route II)
Step 3 of 3: ribose 1,5-bisphosphate phosphokinase (EC 2.7.4.23). Genes: phnN (SAMN05444165_1140, A0A1N6H3H1)
  alpha-D-ribose 1,5-bisphosphate + ATP = 5-phospho-alpha-D-ribose 1-diphosphate + ADP [RHEA:20109]
Step 3 of 3: ribose 1,5-bisphosphate phosphokinase (EC 2.7.4.23); thymidine phosphorylase (EC 2.4.2.4). Genes: phnN (SAMN05444165_0655, A0A1N6GAK5)
  alpha-D-ribose 1,5-bisphosphate + ATP = 5-phospho-alpha-D-ribose 1-diphosphate + ADP [RHEA:20109]
  thymidine + phosphate = 2-deoxy-alpha-D-ribose 1-phosphate + thymine [RHEA:16037]
